Organism: Amycolatopsis pretoriensis. Proteins placed by automatic annotation (unreviewed entries).

Member: thymidylate synthase (EC 2.1.1.45). Genes: thyA (SAMN05421837_101382, A0A1H5Q309)
  dUMP + (6R)-5,10-methylene-5,6,7,8-tetrahydrofolate = 7,8-dihydrofolate + dTMP [RHEA:12104]
Member: thymidylate synthase (FAD) (EC 2.1.1.148). Genes: thyX (SAMN05421837_106291, A0A1H5R364)
  dUMP + (6R)-5,10-methylene-5,6,7,8-tetrahydrofolate + NADPH + H(+) = dTMP + (6S)-5,6,7,8-tetrahydrofolate + NADP(+) [RHEA:29043]

Pathway: dTTP biosynthesis (pyrimidine metabolism) in Amycolatopsis pretoriensis.
